L-kynurenine degradation in Darwinula stevensoni

Class: Amino-acid degradation. Proteins placed by automatic annotation (unreviewed entries).

Sub-pathway: L-alanine and anthranilate from L-kynurenine
Step 1 of 1: kynureninase (EC 3.7.1.3). Genes: DSTB1V02_LOCUS4939 (A0A7R9A6N6)
  L-kynurenine + H2O = anthranilate + L-alanine + H(+) [RHEA:16813]
  3-hydroxy-L-kynurenine + H2O = 3-hydroxyanthranilate + L-alanine + H(+) [RHEA:25143]

Not placed at a step:
Other members. Genes: DSTB1V02_LOCUS3115 (A0A7R8XBD4)
